xyloglucan degradation II (exoglucanase) in Microchloropsis gaditana
Subsystem of 16bestgem Nannochloropsis gaditana, a genome-scale metabolic model of Microchloropsis gaditana. It holds 6 reactions and 6 genes.

reaction | equation | compartment | EC | gene rule | PMID
RXN-12399: xyloglucan XLXG oligosaccharide β-galactosidase | XLXG xyloglucan oligosaccharide + H2O => XXXG xyloglucan oligosaccharide + Galactose | cytosol | - | (Naga_100004g166) or (Naga_100168g6) or (Naga_100069g10) | -
RXN-12402: isoprimeverose alpha-xylosidase | isoprimeverose + H2O => D-glucopyranose + α-D-xylopyranose | cytosol | - | Naga_100114g11 | -
RXN-19378 | XXFG xyloglucan oligosaccharide + H2O => XXLG xyloglucan oligosaccharide + L-fucopyranose | cytosol | - | (Naga_100122g2) or (Naga_101331g2) | -
RXN-12398: xyloglucan XXLG oligosaccharide β-galactosidase | XXLG xyloglucan oligosaccharide + H2O => XXXG xyloglucan oligosaccharide + Galactose | cytosol | - | (Naga_100168g6) or (Naga_100004g166) or (Naga_100069g10) | -
RXN-19379 | XLFG xyloglucan oligosaccharide + H2O => XLLG xyloglucan oligosaccharide + L-fucopyranose | cytosol | - | (Naga_100122g2) or (Naga_101331g2) | -
RXN-12400: xyloglucan XLLG oligosaccharide β-galactosidase | XLLG xyloglucan oligosaccharide + 2 H2O => XXXG xyloglucan oligosaccharide + 2 Galactose | cytosol | - | (Naga_100168g6) or (Naga_100004g166) or (Naga_100069g10) | -